D-ribose degradation in Acetivibrio clariflavus DSM 19732

Class: Carbohydrate metabolism. Proteins placed by automatic annotation (unreviewed entries).

Sub-pathway: D-ribose 5-phosphate from beta-D-ribopyranose
Step 1 of 2: D-ribose pyranase (EC 5.4.99.62). Genes: rbsD (Clocl_0793, G8LVS6)
  beta-D-ribopyranose = beta-D-ribofuranose [RHEA:25432]
Step 2 of 2: ribokinase (EC 2.7.1.15). Genes: rbsK (Clocl_0788, G8LVD4)
  D-ribose + ATP = D-ribose 5-phosphate + ADP + H(+) [RHEA:13697]
